# Protein homeostasis > ubiquitin-proteasome system > ubiquitin-fold protein conjugation > ubiquitin conjugation (ubiquitylation) > ubiquitin-ligase E3 activities > RING-domain E3 ligase activities > E3 ubiquitin ligase (BRG)

Organism: Saccharum spontaneum
Source: MapMan bin assignment (PLAZA 5.0)

Genes assigned to this bin (2):
- Sspon.01G0025060-1A
- Sspon.01G0025060-2C

Identifier: 19.2.2.1.4.3.11
Parent bin: Protein homeostasis > ubiquitin-proteasome system > ubiquitin-fold protein conjugation > ubiquitin conjugation (ubiquitylation) > ubiquitin-ligase E3 activities > RING-domain E3 ligase activities
